Pyridoxal 5'-phosphate biosynthesis in Hyaloscypha hepaticicola

Class: Cofactor biosynthesis. Proteins placed by automatic annotation (unreviewed entries).

Member: pyridoxal 5'-phosphate synthase (glutamine hydrolyzing) (EC 4.3.3.6). Genes: NA56DRAFT_650412 (A0A2J6PLT3)
  aldehydo-D-ribose 5-phosphate + D-glyceraldehyde 3-phosphate + L-glutamine = pyridoxal 5'-phosphate + L-glutamate + phosphate + 3 H2O + H(+) [RHEA:31507]
